Pentose and glucuronate interconversion in Alicyclobacillus hesperidum

Class: Carbohydrate metabolism. Proteins placed by automatic annotation (unreviewed entries).

Member: mannonate dehydratase (EC 4.2.1.8). Genes: uxuA (SAMN04489725_101237, A0A1H2QG79)
  D-mannonate = 2-dehydro-3-deoxy-D-gluconate + H2O [RHEA:20097]
